L-arginine biosynthesis in Magnetospirillum aberrantis SpK

Class: Amino-acid biosynthesis. Proteins placed by automatic annotation (unreviewed entries).

Sub-pathway: N(2)-acetyl-L-ornithine from L-glutamate
Step 1 of 4: amino-acid N-acetyltransferase (EC 2.3.1.1); glutamate N-acetyltransferase (EC 2.3.1.35). Genes: argJ (G4223_18440, A0A7C9V1D5)
  L-glutamate + acetyl-CoA = N-acetyl-L-glutamate + CoA + H(+) [RHEA:24292]
  N(2)-acetyl-L-ornithine + L-glutamate = N-acetyl-L-glutamate + L-ornithine [RHEA:15349]
Step 2 of 4: acetylglutamate kinase (EC 2.7.2.8). Genes: argB (G4223_00810, A0A7C9QSU6)
  N-acetyl-L-glutamate + ATP = N-acetyl-L-glutamyl 5-phosphate + ADP [RHEA:14629]
Step 3 of 4: N-acetyl-gamma-glutamyl-phosphate reductase (EC 1.2.1.38). Genes: argC (G4223_09835, A0A7C9UW15)
  N-acetyl-L-glutamate 5-semialdehyde + phosphate + NADP(+) = N-acetyl-L-glutamyl 5-phosphate + NADPH + H(+) [RHEA:21588]
Step 4 of 4: acetylornithine transaminase (EC 2.6.1.11). Genes: argD (G4223_00945, A0A7C9QRI2), argD (G4223_18310, A0A7C9UW51)
  N(2)-acetyl-L-ornithine + 2-oxoglutarate = N-acetyl-L-glutamate 5-semialdehyde + L-glutamate [RHEA:18049]

Sub-pathway: carbamoyl phosphate from bicarbonate
Step 1 of 1: carbamoyl-phosphate synthase (glutamine-hydrolyzing) (EC 6.3.5.5). Genes: carA (G4223_11195, A0A7C9UZN4)
  hydrogencarbonate + L-glutamine + 2 ATP + H2O = carbamoyl phosphate + L-glutamate + 2 ADP + phosphate + 2 H(+) [RHEA:18633]
  L-glutamine + H2O = L-glutamate + NH4(+) [RHEA:15889]
Step 1 of 1: carbamoyl-phosphate synthase (glutamine-hydrolyzing) (EC 6.3.5.5); carbamoyl-phosphate synthase (ammonia) (EC 6.3.4.16). Genes: carB (G4223_11190, A0A7C9UX72)
  hydrogencarbonate + L-glutamine + 2 ATP + H2O = carbamoyl phosphate + L-glutamate + 2 ADP + phosphate + 2 H(+) [RHEA:18633]
  hydrogencarbonate + NH4(+) + 2 ATP = carbamoyl phosphate + 2 ADP + phosphate + 2 H(+) [RHEA:18029]

Sub-pathway: L-arginine from L-ornithine and carbamoyl phosphate
Step 2 of 3: argininosuccinate synthase (EC 6.3.4.5). Genes: argG (G4223_14660, A0A7C9V0R6)
  L-citrulline + L-aspartate + ATP = 2-(N(omega)-L-arginino)succinate + AMP + diphosphate + H(+) [RHEA:10932]
Step 3 of 3: argininosuccinate lyase (EC 4.3.2.1). Genes: argH (G4223_19435, A0A7C9UYV2)
  2-(N(omega)-L-arginino)succinate = fumarate + L-arginine [RHEA:24020]
